Organism: Lotus japonicus
Source: MapMan bin assignment (PLAZA 5.0)

Genes assigned to this bin (2):
- Lj6g0008121
- Lj6g0021678

MapMan bin: Cell cycle organisation > organellar DNA replication > genome stability maintenance > regulatory factor (MSH1)
Identifier: 13.5.8.5
Parent bin: Cell cycle organisation > organellar DNA replication > genome stability maintenance
